Glycerophospholipid metabolism in Microlunatus phosphovorus NM-1

Class: Membrane lipid metabolism. Proteins placed by automatic annotation (unreviewed entries).

Member: glycerol-3-phosphate dehydrogenase [NAD(P)(+)] (EC 1.1.1.94); glycerol-3-phosphate dehydrogenase (NAD(+)) (EC 1.1.1.8). Genes: gpsA (MLP_20910, F5XDT2)
  sn-glycerol 3-phosphate + NAD(+) = dihydroxyacetone phosphate + NADH + H(+) [RHEA:11092]
  sn-glycerol 3-phosphate + NADP(+) = dihydroxyacetone phosphate + NADPH + H(+) [RHEA:11096]
